Protein lipoylation via endogenous pathway in Natrinema longum

Class: Protein modification. Proteins placed by automatic annotation (unreviewed entries).

Sub-pathway: protein N(6)-(lipoyl)lysine from octanoyl-[acyl-carrier-protein]
Step 2 of 2: lipoyl synthase (EC 2.8.1.8). Genes: lipA (J0X27_07925, A0A8A2UDL1)
  [[Fe-S] cluster scaffold protein carrying a second [4Fe-4S](2+) cluster] + N(6)-octanoyl-L-lysyl-[protein] + 2 oxidized [2Fe-2S]-[ferredoxin] + 2 S-adenosyl-L-methionine + 4 H(+) = [[Fe-S] cluster scaffold protein] + N(6)-[(R)-dihydrolipoyl]-L-lysyl-[protein] + 4 Fe(3+) + 2 hydrogen sulfide + 2 5'-deoxyadenosine + 2 L-methionine + 2 reduced [2Fe-2S]-[ferredoxin] [RHEA:16585]
